MapMan bin: Chromatin organisation > post-translational histone modification > histone phosphorylation > protein kinase (AURORA)
Species: Citrus clementina
Database: MapMan bin assignment (PLAZA 5.0)
Identifier: 12.3.5.1
Parent bin: Chromatin organisation > post-translational histone modification > histone phosphorylation

Genes assigned to this bin (2):
- LOC18055035 (serine/threonine-protein kinase Aurora-2)
- LOC18048480 (serine/threonine-protein kinase Aurora-3)
